A KEGG organism pathway
Organism: Talpa occidentalis (Iberian mole) (Eukaryotes > Animals > Mammals > Eulipotyphla)
The steps and any description are KEGG's general ones. This genome's genes are matched to them by orthology.

## Interactions and regulation (reference wiring, genes placed by orthology)
Key: -> activation, -| inhibition, => induced expression, =| repressed expression, --- binding, -+- dissociation, ..> indirect effect, -/- lost interaction, ... state change.
TP53 -> SCO2 (indirect effect)
SIRT6/119246922 [SIRT6] -| MYC; HIF1A
KIT group (KIT, MET, RET, EGFR, ERBB2, NTRK1, NTRK3, PDGFRA, PDGFRB, FGFR1, FGFR2, FGFR3, FLT3) -> HRAS/KRAS/NRAS (indirect effect)
HRAS/KRAS/NRAS -> RAF1
RAF1 -> MAP2K1/MAP2K2 (phosphorylation)
MAP2K1/MAP2K2 -> MAPK1/MAPK3 (phosphorylation)
MAPK1/MAPK3 -> MYC (phosphorylation)
MYC => GLS2/GLS; 119249475 [SLC1A5]/119249476 [SLC1A5]/119249477 [SLC1A5]; SLC2A2; SLC2A1; HKDC1 group (HKDC1, HK1, HK3, HK2); PGAM1/PGAM2; PKM; LDHB group (LDHB, LDHA, 119250663 [LDH], 119253157 [LDH], 119254951 [LDH], 119255518 [LDH])
TP53 -/- SCO2
TP53 -/- G6PD; SLC2A1/SLC2A2
SIRT6/119246922 [SIRT6] -/- MYC; HIF1A
HIF1A => SLC2A1; HKDC1 group; PGAM1/PGAM2; LDHB group; PKM; PFKP/PFKM/PFKL; PDK1
EGFR -> PIK3CD group (PIK3CD, PIK3CA, PIK3CB, PIK3R3, PIK3R2, PIK3R1) (indirect effect)
PIK3CD group -> AKT1/AKT3/AKT2 (indirect effect)
AKT1/AKT3/AKT2 -> MTOR (indirect effect)
MTOR -> HIF1A; SLC7A5 (indirect effect)
ERBB2 -> PIK3CD group (indirect effect)
MET -> PIK3CD group (indirect effect)
TP53 -/- TIGAR; PTEN
PDK1 -| PDHA1 group (PDHA1, PDHB, 119260801 [PDHA], 119260804 [PDHA])

## Genes
LDHB (119247645): LOW QUALITY PROTEIN: L-lactate dehydrogenase B chain [K00016; EC 1.1.1.27]
119250663: L-lactate dehydrogenase C chain-like [K00016; EC 1.1.1.27]
119253157: L-lactate dehydrogenase A-like 6A [K00016; EC 1.1.1.27]
119254951: LOW QUALITY PROTEIN: L-lactate dehydrogenase A-like 6B [K00016; EC 1.1.1.27]
LDHA (119255516): L-lactate dehydrogenase A chain isoform X1 [K00016; EC 1.1.1.27]
119255518: L-lactate dehydrogenase C chain [K00016; EC 1.1.1.27]
IDH2 (119244232): isocitrate dehydrogenase [NADP], mitochondrial isoform X1 [K00031; EC 1.1.1.42]
IDH1 (119256155): isocitrate dehydrogenase [NADP] cytoplasmic [K00031; EC 1.1.1.42]
G6PD (119245782): glucose-6-phosphate 1-dehydrogenase [K00036; EC 1.1.1.49, 1.1.1.363]
PDHA1 (119246292): pyruvate dehydrogenase E1 component subunit alpha, somatic form, mitochondrial [K00161; EC 1.2.4.1]
119260801: pyruvate dehydrogenase E1 component subunit alpha, somatic form, mitochondrial-like [K00161; EC 1.2.4.1]
119260804: LOW QUALITY PROTEIN: pyruvate dehydrogenase E1 component subunit alpha, somatic form, mitochondrial-like [K00161; EC 1.2.4.1]
PDHB (119230533): pyruvate dehydrogenase E1 component subunit beta, mitochondrial [K00162; EC 1.2.4.1]
HKDC1 (119234296): hexokinase HKDC1 isoform X1 [K00844; EC 2.7.1.1]
HK1 (119234535): hexokinase-1 isoform X1 [K00844; EC 2.7.1.1]
HK3 (119236182): hexokinase-3 [K00844; EC 2.7.1.1]
HK2 (119259107): hexokinase-2 [K00844; EC 2.7.1.1]
PFKP (119244646): ATP-dependent 6-phosphofructokinase, platelet type isoform X2 [K00850; EC 2.7.1.11]
PFKM (119247590): ATP-dependent 6-phosphofructokinase, muscle type isoform X1 [K00850; EC 2.7.1.11]
PFKL (119257153): ATP-dependent 6-phosphofructokinase, liver type [K00850; EC 2.7.1.11]
PKM (119238812): pyruvate kinase PKM isoform X1 [K00873; EC 2.7.1.40]
PIK3CD (119236721): phosphatidylinositol 4,5-bisphosphate 3-kinase catalytic subunit delta isoform [K00922; EC 2.7.1.153]
PIK3CA (119257304): phosphatidylinositol 4,5-bisphosphate 3-kinase catalytic subunit alpha isoform [K00922; EC 2.7.1.153]
PIK3CB (119257726): phosphatidylinositol 4,5-bisphosphate 3-kinase catalytic subunit beta isoform isoform X1 [K00922; EC 2.7.1.153]
PTEN (119234402): phosphatidylinositol 3,4,5-trisphosphate 3-phosphatase and dual-specificity protein phosphatase PTEN [K01110; EC 3.1.3.16, 3.1.3.48, 3.1.3.67]
GLS2 (119248063): LOW QUALITY PROTEIN: glutaminase liver isoform, mitochondrial [K01425; EC 3.5.1.2]
GLS (119256040): glutaminase kidney isoform, mitochondrial isoform X1 [K01425; EC 3.5.1.2]
PGAM1 (119233881): phosphoglycerate mutase 1 [K01834; EC 5.4.2.11]
PGAM2 (119241559): phosphoglycerate mutase 2 [K01834; EC 5.4.2.11]
PIK3R3 (119237093): phosphatidylinositol 3-kinase regulatory subunit gamma isoform X1 [K02649]
PIK3R2 (119241117): phosphatidylinositol 3-kinase regulatory subunit beta [K02649]
PIK3R1 (119260810): phosphatidylinositol 3-kinase regulatory subunit alpha isoform X1 [K02649]
HRAS (119249824): GTPase HRas isoform X1 [K02833]
NTRK1 (119236305): high affinity nerve growth factor receptor isoform X1 [K03176; EC 2.7.10.1]
EGFR (119231744): epidermal growth factor receptor isoform X1 [K04361; EC 2.7.10.1]
FGFR1 (119257820): fibroblast growth factor receptor 1 isoform X4 [K04362; EC 2.7.10.1]
PDGFRA (119261223): platelet-derived growth factor receptor alpha [K04363; EC 2.7.10.1]
RAF1 (119255730): RAF proto-oncogene serine/threonine-protein kinase isoform X1 [K04366; EC 2.7.11.1]
MAP2K1 (119238768): dual specificity mitogen-activated protein kinase kinase 1 isoform X1 [K04368; EC 2.7.12.2]
MAP2K2 (119240577): dual specificity mitogen-activated protein kinase kinase 2 [K04369; EC 2.7.12.2]
MAPK1 (119234388): mitogen-activated protein kinase 1 [K04371; EC 2.7.11.24]
MAPK3 (119241775): LOW QUALITY PROTEIN: mitogen-activated protein kinase 3 [K04371; EC 2.7.11.24]
MYC (119238040): LOW QUALITY PROTEIN: myc proto-oncogene protein [K04377]
TP53 (119230677): cellular tumor antigen p53 [K04451]
AKT1 (119239481): RAC-alpha serine/threonine-protein kinase [K04456; EC 2.7.11.1]
AKT3 (119244519): RAC-gamma serine/threonine-protein kinase isoform X3 [K04456; EC 2.7.11.1]
AKT2 (119249321): RAC-beta serine/threonine-protein kinase [K04456; EC 2.7.11.1]
ERBB2 (119230565): LOW QUALITY PROTEIN: receptor tyrosine-protein kinase erbB-2 [K05083; EC 2.7.10.1]
PDGFRB (119243270): platelet-derived growth factor receptor beta isoform X1 [K05089; EC 2.7.10.1]
KIT (119261155): mast/stem cell growth factor receptor Kit isoform X1 [K05091; EC 2.7.10.1]
FLT3 (119258796): receptor-type tyrosine-protein kinase FLT3 [K05092; EC 2.7.10.1]
FGFR2 (119234070): fibroblast growth factor receptor 2 isoform X2 [K05093; EC 2.7.10.1]
FGFR3 (119260900): LOW QUALITY PROTEIN: fibroblast growth factor receptor 3 [K05094; EC 2.7.10.1]
MET (119245963): hepatocyte growth factor receptor [K05099; EC 2.7.10.1]
NTRK3 (119244304): NT-3 growth factor receptor isoform X2 [K05101; EC 2.7.10.1]
RET (119233871): proto-oncogene tyrosine-protein kinase receptor Ret isoform X2 [K05126; EC 2.7.10.1]
119249475: neutral amino acid transporter B(0)-like [K05616]
119249476: LOW QUALITY PROTEIN: neutral amino acid transporter B(0)-like [K05616]
119249477: LOW QUALITY PROTEIN: neutral amino acid transporter B(0)-like [K05616]
MTOR (119235686): serine/threonine-protein kinase mTOR [K07203; EC 2.7.11.1]
SLC2A1 (119235258): solute carrier family 2, facilitated glucose transporter member 1 [K07299]
SLC2A2 (119257284): solute carrier family 2, facilitated glucose transporter member 2 [K07593]
KRAS (119247626): GTPase KRas isoform X1 [K07827]
NRAS (119236713): GTPase NRas [K07828]
SLC16A3 (119231673): monocarboxylate transporter 4 [K08180]
HIF1A (119239164): hypoxia-inducible factor 1 alpha [K08268]
SIRT6 (119240578): NAD-dependent protein deacylase sirtuin-6 isoform X1 [K11416; EC 2.3.1.286]
119246922: NAD-dependent protein deacylase sirtuin-6-like isoform X1 [K11416; EC 2.3.1.286]
PDK1 (119255932): LOW QUALITY PROTEIN: pyruvate dehydrogenase (acetyl-transferring) kinase isozyme 1, mitochondrial [K12077; EC 2.7.11.2]
GCK (119253142): hexokinase-4 [K12407; EC 2.7.1.2]
SLC7A5 (119248870): large neutral amino acids transporter small subunit 1 [K13780]
TIGAR (119247815): fructose-2,6-bisphosphatase TIGAR [K14634; EC 3.1.3.46]
SCO2 (119248159): protein SCO2 [K23755]

This pathway is Central carbon metabolism in cancer - Talpa occidentalis (Iberian mole).
KEGG pathway tod05230
Class: Human Diseases > Cancer: overview

Malignant transformation of cells requires specific adaptations of cellular metabolism to support growth and survival. In the early twentieth century, Otto Warburg established that there are fundamental differences in the central metabolic pathways operating in malignant tissue. He showed that cancer cells consume a large amount of glucose, maintain high rate of glycolysis and convert a majority of glucose into lactic acid even under normal oxygen concentrations (Warburg's Effects). More recently, it has been recognized that the 'Warburg effect' encompasses a similarly increased utilization of glutamine. From the intermediate molecules provided by enhanced glycolysis and glutaminolysis, cancer cells synthesize most of the macromolecules required for the duplication of their biomass and genome. These cancer-specific alterations represent a major consequence of genetic mutations and the ensuing changes of signalling pathways in cancer cells. Three transcription factors, c-MYC, HIF-1 and p53, are key regulators and coordinate regulation of cancer metabolism in different ways, and many other oncogenes and tumor suppressor genes cluster along the signaling pathways that regulate c-MYC, HIF-1 and p53.
